A KEGG organism pathway
Organism: Endomicrobium proavitum (Prokaryotes > Bacteria > Elusimicrobiota > Endomicrobium)
Genes are placed on KEGG's reference pathway by orthology. The organism may not use every step.

[Reaction sequence 1 (genes listed for only part of it)]
1. Pyruvate => (R)-2-Methylmalate. Reaction R07399. No gene is listed for this step.
2. (R)-2-Methylmalate <=> 2-Methylmaleate. (R)-2-Methylmalate <=> 2-Methylmaleate + H2O (R03896, EC 4.2.1.35). Catalysed by 3-isopropylmalate/(R)-2-methylmalate dehydratase large subunit: leuC (Epro_0502); 3-isopropylmalate/(R)-2-methylmalate dehydratase small subunit: leuD (Epro_0503).
3. 2-Methylmaleate <=> D-erythro-3-Methylmalate. 2-Methylmaleate + H2O <=> D-erythro-3-Methylmalate (R03898, EC 4.2.1.35). Catalysed by 3-isopropylmalate/(R)-2-methylmalate dehydratase large subunit: leuC; 3-isopropylmalate/(R)-2-methylmalate dehydratase small subunit: leuD.
4. D-erythro-3-Methylmalate <=> 2-Oxobutanoate. 2-Oxobutanoate + CO2 + NADH + H+ <=> D-erythro-3-Methylmalate + NAD+ (R00994, EC 1.1.1.85). Catalysed by 3-isopropylmalate dehydrogenase: leuB (Epro_0504).

[Further reactions]
- Pyruvate => (S)-2-Acetolactate. (S)-2-Acetolactate + CO2 <=> 2 Pyruvate (R00226, EC 2.2.1.6). Catalysed by acetolactate synthase I/II/III large subunit: ilvB (Epro_1170); acetolactate synthase I/III small subunit: ilvH (Epro_1171).

This pathway is C5-Branched dibasic acid metabolism - Endomicrobium proavitum.
KEGG pathway epo00660
Class: Metabolism > Carbohydrate metabolism
